Organism: Bos taurus

Receptors in cell-cell communication lists:
1. FZD8: listed by ConnectomeDB2025; inferred from the human pair; PMID 16543246
2. LGR4 (Leucine-rich repeat-containing G protein-coupled receptor 4): listed by ConnectomeDB2025; inferred from the human pair; PMID 21693646, 21727895
3. LGR5 (Leucine-rich repeat-containing G protein-coupled receptor 5): listed by ConnectomeDB2025; inferred from the human pair; PMID 21693646, 21727895
4. LGR6: listed by ConnectomeDB2025; inferred from the human pair; PMID 21727895
5. LRP6: listed by ConnectomeDB2025; inferred from the human pair; PMID 16543246
6. SDC4: listed by ConnectomeDB2025; inferred from the human pair; PMID 21397842

Ligand: RSPO3
Protein name: R-spondin-3